7,8-dihydroneopterin triphosphate biosynthesis in Ectopseudomonas guguanensis

Class: Cofactor biosynthesis. Proteins placed by automatic annotation (unreviewed entries).

Sub-pathway: 7,8-dihydroneopterin triphosphate from GTP
Step 1 of 1: GTP cyclohydrolase I (EC 3.5.4.16). Genes: folE (SAMN05216213_106179, A0A1H0W2I1), folE2 (SAMN05216213_108218, A0A1H0WZ89), folE (SAMN05216213_11675, A0A1H0XGI4)
  GTP + H2O = 7,8-dihydroneopterin 3'-triphosphate + formate + H(+) [RHEA:17473]
